# Flagellar assembly - Neisseria chenwenguii
KEGG pathway nei02040
Organism: Neisseria chenwenguii (Prokaryotes > Bacteria > Betaproteobacteria > Neisseria)
Projected from a reference pathway through KEGG orthologs, so not all of it need apply to this organism.
Class: Cellular Processes > Cell motility

## Genes
- BG910_02160: amino acid ABC transporter substrate-binding protein [K02424]
- BG910_08740: RNA polymerase sigma factor RpoD [K03086]
- rpoN (BG910_06650): RNA polymerase sigma-54 factor [K03092]
